Pyruvate fermentation to lactate in Anoxybacillus flavithermus

Class: Fermentation. Proteins placed by automatic annotation (unreviewed entries).

Sub-pathway: (S)-lactate from pyruvate
Step 1 of 1: L-lactate dehydrogenase (EC 1.1.1.27). Genes: ldh (TAF16_2619, A0A178T4M7)
  (S)-lactate + NAD(+) = pyruvate + NADH + H(+) [RHEA:23444]
